A KEGG organism pathway
Organism: Rossellomorea aquimaris (Prokaryotes > Bacteria > Bacilli > Rossellomorea)
Derived from the reference map by orthology, which does not show that the pathway is active here.

Reaction sequence 1
1. D-Glucose 1-phosphate => dTDP-glucose. dTTP + D-Glucose 1-phosphate <=> Diphosphate + dTDP-glucose (R02328, EC 2.7.7.24). Catalysed by glucose-1-phosphate thymidylyltransferase: rfbA (U9J35_21080).
2. dTDP-glucose => dTDP-4-oxo-6-deoxy-D-glucose. dTDP-glucose <=> dTDP-4-oxo-6-deoxy-D-glucose + H2O (R06513, EC 4.2.1.46). Catalysed by dTDP-glucose 4,6-dehydratase: rfbB (U9J35_21065).
3. dTDP-4-oxo-6-deoxy-D-glucose <=> dTDP-4-dehydro-beta-L-rhamnose (R06514, EC 5.1.3.13). Catalysed by dTDP-4-dehydrorhamnose 3,5-epimerase: rfbC (U9J35_21075).
4. dTDP-4-dehydro-beta-L-rhamnose => dTDP-L-rhamnose. dTDP-L-rhamnose + NADP+ <=> dTDP-4-dehydro-beta-L-rhamnose + NADPH + H+ (R02777, EC 1.1.1.133). Catalysed by dTDP-4-dehydrorhamnose reductase: U9J35_10340, rfbD (U9J35_21070).

This pathway is Polyketide sugar unit biosynthesis - Rossellomorea aquimaris.
KEGG pathway raz00523
Class: Metabolism > Metabolism of terpenoids and polyketides

Modules complete in this genome
- dTDP-L-Rha biosynthesis, Glc-1P => dTDP-L-Rha (M00793)
